Pathway: Phenylalanine, tyrosine and tryptophan biosynthesis - Brugia malayi (filaria)
KEGG pathway bmy00400
Organism: Brugia malayi (filaria) (Eukaryotes > Animals > other Ecdysozoa > Nematodes)
Projected from a reference pathway through KEGG orthologs, so not all of it need apply to this organism.
Only part of this genome's gene assignments is listed here.
Class: Metabolism > Amino acid metabolism

Reactions
  Phenylpyruvate <=> L-Phenylalanine. L-Phenylalanine + 2-Oxoglutarate <=> Phenylpyruvate + L-Glutamate (R00694, EC 2.6.1.1). Catalysed by aspartate aminotransferase, cytoplasmic: Bma-got-1.2 (BM_BM5467).
  3-(4-Hydroxyphenyl)pyruvate <=> L-Tyrosine. L-Tyrosine + 2-Oxoglutarate <=> 3-(4-Hydroxyphenyl)pyruvate + L-Glutamate (R00734, EC 2.6.1.1). Catalysed by aspartate aminotransferase, cytoplasmic: Bma-got-1.2.
